Polypeptide chain elongation in Veillonella rodentium

Class: Protein biosynthesis. Proteins placed by automatic annotation (unreviewed entries).

Other members. Genes: efp (SAMEA44547418_00931, A0A239Z2X4)
